Transport, Inner Membrane in Acinetobacter gyllenbergii NIPH 230 (part 1 of 2)
Subsystem of EMBL GEMs Acinetobacter gyllenbergii NIPH 230, a genome-scale metabolic model of Acinetobacter gyllenbergii NIPH 230. It holds 182 reactions and 87 genes.
The model file names no subsystems; reactions are grouped by the subsystem or pathway that their identifiers have in BiGG, VMH, KEGG or MetaCyc, so a group may be only a fragment of its pathway.

1. 1,2 diacylglycerol transport via flipping (periplasm to cytoplasm, n-C14:0) (12DGR140tipp)
   1,2-Diacyl-sn-glycerol (ditetradecanoyl, n-C14:0) [periplasm] -> 1,2-Diacyl-sn-glycerol (ditetradecanoyl, n-C14:0) [cytosol]

2. 1,2 diacylglycerol transport via flipping (periplasm to cytoplasm, n-C14:1) (12DGR141tipp)
   1,2-Diacyl-sn-glycerol (ditetradec-7-enoyl, n-C14:1) [periplasm] -> 1,2-Diacyl-sn-glycerol (ditetradec-7-enoyl, n-C14:1) [cytosol]

3. 1,2 diacylglycerol transport via flipping (periplasm to cytoplasm, n-C16:1) (12DGR161tipp)
   1,2-Diacyl-sn-glycerol (dihexadec-9-enoyl, n-C16:1) [periplasm] -> 1,2-Diacyl-sn-glycerol (dihexadec-9-enoyl, n-C16:1) [cytosol]

4. (S)-Propane-1,2-diol facilitated transport (periplasm) (12PPDStpp)
   (S)-Propane-1,2-diol [periplasm] <-> (S)-Propane-1,2-diol [cytosol]
   Genes: NG55_RS19730 [WP_016540797_1]

5. 2-Acyl-sn-glycero-3-phosphoethanolamine (n-C12:0) transporter via facilitated diffusion (periplasm) (2AGPE120tipp)
   2-Acyl-sn-glycero-3-phosphoethanolamine (n-C12:0) [periplasm] -> 2-Acyl-sn-glycero-3-phosphoethanolamine (n-C12:0) [cytosol]

6. 2-Acyl-sn-glycero-3-phosphoethanolamine (n-C14:0) transporter via facilitated diffusion (periplasm) (2AGPE140tipp)
   2-Acyl-sn-glycero-3-phosphoethanolamine (n-C14:0) [periplasm] -> 2-Acyl-sn-glycero-3-phosphoethanolamine (n-C14:0) [cytosol]

7. 2-Acyl-sn-glycero-3-phosphoethanolamine (n-C14:1) transporter via facilitated diffusion (periplasm) (2AGPE141tipp)
   2-Acyl-sn-glycero-3-phosphoethanolamine (n-C14:1) [periplasm] -> 2-Acyl-sn-glycero-3-phosphoethanolamine (n-C14:1) [cytosol]

8. 2-Acyl-sn-glycero-3-phosphoethanolamine (n-C16:0) transporter via facilitated diffusion (periplasm) (2AGPE160tipp)
   2-Acyl-sn-glycero-3-phosphoethanolamine (n-C16:0) [periplasm] -> 2-Acyl-sn-glycero-3-phosphoethanolamine (n-C16:0) [cytosol]

9. 2-Acyl-sn-glycero-3-phosphoethanolamine (n-C16:1) transporter via facilitated diffusion (periplasm) (2AGPE161tipp)
   2-Acyl-sn-glycero-3-phosphoethanolamine (n-C16:1) [periplasm] -> 2-Acyl-sn-glycero-3-phosphoethanolamine (n-C16:1) [cytosol]

10. 2-Acyl-sn-glycero-3-phosphoethanolamine (n-C18:0) transporter via facilitated diffusion (periplasm) (2AGPE180tipp)
   2-Acyl-sn-glycero-3-phosphoethanolamine (n-C18:0) [periplasm] -> 2-Acyl-sn-glycero-3-phosphoethanolamine (n-C18:0) [cytosol]

11. 2-Acyl-sn-glycero-3-phosphoethanolamine (n-C18:1) transporter via facilitated diffusion (periplasm) (2AGPE181tipp)
   2-Acyl-sn-glycero-3-phosphoethanolamine (n-C18:1) [periplasm] -> 2-Acyl-sn-glycero-3-phosphoethanolamine (n-C18:1) [cytosol]

12. 2-Acyl-sn-glycero-3-phosphoglycerol (n-C12:0) transporter via facilitated diffusion (periplasm) (2AGPG120tipp)
   2-Acyl-sn-glycero-3-phosphoglycerol (n-C12:0) [periplasm] -> 2-Acyl-sn-glycero-3-phosphoglycerol (n-C12:0) [cytosol]

13. 2-Acyl-sn-glycero-3-phosphoglycerol (n-C14:0) transporter via facilitated diffusion (periplasm) (2AGPG140tipp)
   2-Acyl-sn-glycero-3-phosphoglycerol (n-C14:0) [periplasm] -> 2-Acyl-sn-glycero-3-phosphoglycerol (n-C14:0) [cytosol]

14. 2-Acyl-sn-glycero-3-phosphoglycerol (n-C14:1) transporter via facilitated diffusion (periplasm) (2AGPG141tipp)
   2-Acyl-sn-glycero-3-phosphoglycerol (n-C14:1) [periplasm] -> 2-Acyl-sn-glycero-3-phosphoglycerol (n-C14:1) [cytosol]

15. 2-Acyl-sn-glycero-3-phosphoglycerol (n-C16:0) transporter via facilitated diffusion (periplasm) (2AGPG160tipp)
   2-Acyl-sn-glycero-3-phosphoglycerol (n-C16:0) [periplasm] -> 2-Acyl-sn-glycero-3-phosphoglycerol (n-C16:0) [cytosol]

16. 2-Acyl-sn-glycero-3-phosphoglycerol (n-C16:1) transporter via facilitated diffusion (periplasm) (2AGPG161tipp)
   2-Acyl-sn-glycero-3-phosphoglycerol (n-C16:1) [periplasm] -> 2-Acyl-sn-glycero-3-phosphoglycerol (n-C16:1) [cytosol]

17. 2-Acyl-sn-glycero-3-phosphoglycerol (n-C18:0) transporter via facilitated diffusion (periplasm) (2AGPG180tipp)
   2-Acyl-sn-glycero-3-phosphoglycerol (n-C18:0) [periplasm] -> 2-Acyl-sn-glycero-3-phosphoglycerol (n-C18:0) [cytosol]

18. 2-Acyl-sn-glycero-3-phosphoglycerol (n-C18:1) transporter via facilitated diffusion (periplasm) (2AGPG181tipp)
   2-Acyl-sn-glycero-3-phosphoglycerol (n-C18:1) [periplasm] -> 2-Acyl-sn-glycero-3-phosphoglycerol (n-C18:1) [cytosol]

19. 2DHGLCNkt tpp (2DHGLCNkt_tpp)
   H+ [periplasm] + 2-Dehydro-D-gluconate [periplasm] -> H+ [cytosol] + 2-Dehydro-D-gluconate [cytosol]

20. 3,4DHBZ1t LPAREN pp RPAREN (3_4DHBZ1t_pp)
   H+ [periplasm] + 3,4-Dihydroxybenzoate [periplasm] <-> H+ [cytosol] + 3,4-Dihydroxybenzoate [cytosol]
   Genes: WP_023270417.1

21. 3OXOADPt LPAREN pp RPAREN (3OXOADPt_pp)
   H+ [periplasm] + 3-Oxoadipate [periplasm] <-> H+ [cytosol] + 3-Oxoadipate [cytosol]
   Genes: NG55_RS10270 [WP_016542696_1]

22. 4-hydroxybenzoaldehyde transport in via proton symport  (periplasm) (4HBALDt2pp)
   H+ [periplasm] + 4-Hydroxybenzaldehyde [periplasm] -> H+ [cytosol] + 4-Hydroxybenzaldehyde [cytosol]

23. 4 hydroxyphenylacetate transport in via proton symport periplasm (4HOXPACt2pp)
   H+ [periplasm] + 4-Hydroxyphenylacetate [periplasm] -> H+ [cytosol] + 4-Hydroxyphenylacetate [cytosol]
   Genes: hutC [WP_004654214_1] or WP_023270515.1

24. 4-hydroxy-L-threonine transport (4HTHRtrpp)
   H+ [periplasm] + 4-Hydroxy-L-threonine [periplasm] <-> 4-Hydroxy-L-threonine [cytosol] + H+ [cytosol]

25. 5-Dehydro-D-gluconate transport via proton symport, reversible (periplasm) (5DGLCNt2rpp)
   5-Dehydro-D-gluconate [periplasm] + H+ [periplasm] <-> 5-Dehydro-D-gluconate [cytosol] + H+ [cytosol]

26. 4-aminobutyrate transport in via proton symport (periplasm) (ABUTt2pp)
   4-Aminobutanoate [periplasm] + H+ [periplasm] -> 4-Aminobutanoate [cytosol] + H+ [cytosol]
   Genes: WP_016542549.1 or NG55_RS07485 [WP_023270062_1]

27. Acetoacetate transport via proton symport  (periplasm) (ACACt2pp)
   Acetoacetate [periplasm] + H+ [periplasm] <-> Acetoacetate [cytosol] + H+ [cytosol]
   Genes: WP_023271555.1

28. Acetaldehyde reversible transport (periplasm) (ACALDtpp)
   Acetaldehyde [periplasm] <-> Acetaldehyde [cytosol]
   Genes: none (spontaneous)

29. N-acetylneuraminate proton symport (periplasm) (ACNAMt2pp)
   N-Acetylneuraminate [periplasm] + H+ [periplasm] -> N-Acetylneuraminate [cytosol] + H+ [cytosol]
   Genes: NG55_RS07670 [WP_016541018_1] or WP_023270976.1

30. O-Acetyl-L-serine export via facilitated transport (ACSERtpp)
   O-Acetyl-L-serine [cytosol] -> O-Acetyl-L-serine [periplasm]
   Genes: NG55_RS13470 [WP_016541675_1] or WP_016542548.1 or WP_023269861.1

31. Acetate reversible transport via proton symport (periplasm) (ACt2rpp)
   Acetate [periplasm] + H+ [periplasm] <-> Acetate [cytosol] + H+ [cytosol]
   Genes: WP_016542356.1

32. Na+/Acetate symport (periplasm) (ACt4pp)
   Acetate [periplasm] + Sodium [periplasm] <-> Acetate [cytosol] + Sodium [cytosol]
   Genes: NG55_RS19465 [WP_016542609_1]

33. Adenine transport via proton symport (reversible) (periplasm) (ADEt2rpp)
   Adenine [periplasm] + H+ [periplasm] <-> Adenine [cytosol] + H+ [cytosol]
   Genes: NG55_RS16160 [WP_016541478_1] or WP_023270284.1

34. Adenosine transport in via proton symport (periplasm) (ADNt2pp)
   Adenosine [periplasm] + H+ [periplasm] <-> Adenosine [cytosol] + H+ [cytosol]

35. 2-oxoglutarate reversible transport via symport (periplasm) (AKGt2rpp)
   2-Oxoglutarate [periplasm] + H+ [periplasm] <-> 2-Oxoglutarate [cytosol] + H+ [cytosol]
   Genes: NG55_RS10270 [WP_016542696_1] or WP_023270896.1

36. L-alanine transport in via proton symport (periplasm) (ALAt2pp)
   L-Alanine [periplasm] + H+ [periplasm] -> L-Alanine [cytosol] + H+ [cytosol]
   Genes: WP_016542539.1 or WP_023270353.1

37. Allantoin transport in via proton symport (periplasm) (ALLTNt2rpp)
   Allantoin [periplasm] + H+ [periplasm] <-> Allantoin [cytosol] + H+ [cytosol]
   Genes: WP_023271353.1

38. L-arabinose transport via proton antiport (periplasm) (ARBt3ipp)
   L-Arabinose [cytosol] + H+ [periplasm] -> H+ [cytosol] + L-Arabinose [periplasm]
   Genes: WP_023270995.1

39. L-arginine transport out via proton antiport (cytoplasm to periplasm) (ARGt3pp)
   L-Arginine [cytosol] + H+ [periplasm] -> H+ [cytosol] + L-Arginine [periplasm]
   Genes: WP_023271421.1

40. L-asparagine reversible transport via proton symport (periplasm) (ASNt2rpp)
   L-Asparagine [periplasm] + H+ [periplasm] <-> L-Asparagine [cytosol] + H+ [cytosol]

41. Arsenite transporter via sodium antiport (periplasm) (ASO3t4pp)
   Arsenite [cytosol] + Sodium [periplasm] -> Sodium [cytosol] + Arsenite [periplasm]
   Genes: WP_004655735.1

42. L-aspartate transport via ABC system (periplasm) (ASPabcpp), EC 3.6.3.21
   ATP [cytosol] + H2O [cytosol] + L-Aspartate [periplasm] -> ADP [cytosol] + L-Aspartate [cytosol] + H+ [cytosol] + Phosphate [cytosol]
   Genes: NG55_RS15615 [WP_016541385_1] and WP_016541386.1 and WP_023271552.1 and WP_023271553.1

43. Aspartate transport via proton symport (2 H) (periplasm) (ASPt2_2pp)
   L-Aspartate [periplasm] + 2 H+ [periplasm] -> L-Aspartate [cytosol] + 2 H+ [cytosol]
   Genes: WP_016542356.1

44. Beta-alanine transport in via proton symport (periplasm) (BALAt2pp)
   Beta-Alanine [periplasm] + H+ [periplasm] -> Beta-Alanine [cytosol] + H+ [cytosol]
   Genes: WP_016542539.1 or WP_023270353.1

45. Butanesulfonate transport via ABC system (periplasm) (BUTSO3abcpp)
   ATP [cytosol] + H2O [cytosol] + Butanesulfonate [periplasm] -> ADP [cytosol] + Butanesulfonate [cytosol] + H+ [cytosol] + Phosphate [cytosol]
   Genes: (WP_004661032.1 and WP_016541757.1 and WP_016541758.1) or (WP_016542150.1 and NG55_RS18795 [WP_016542477_1] and WP_016542478.1) or (NG55_RS18795 [WP_016542477_1] and WP_016542478.1 and WP_023271056.1)

46. Butyrate transport via proton symport, reversible (periplasm) (BUTt2rpp)
   Butyrate (n-C4:0) [periplasm] + H+ [periplasm] <-> Butyrate (n-C4:0) [cytosol] + H+ [cytosol]
   Genes: WP_023271555.1

47. Benzyl alcohol transport in via proton symport (periplasm) (BZALCt2pp)
   H+ [periplasm] + Benzyl alcohol [periplasm] -> H+ [cytosol] + Benzyl alcohol [cytosol]

48. Benzoate transport in via proton symport (periplasm) (BZt1pp)
   H+ [periplasm] + Benzoate [periplasm] -> H+ [cytosol] + Benzoate [cytosol]
   Genes: WP_016542356.1 or WP_023270694.1

49. Choline transport via proton symport (periplasm) (CHLt2pp)
   Choline [periplasm] + H+ [periplasm] -> Choline [cytosol] + H+ [cytosol]
   Genes: WP_016542893.1 or NG55_RS13805 [WP_023270744_1] or NG55_RS13810 [WP_023270745_1]

50. Chitobiose transport via PEP:Pyr PTS (periplasm) (CHTBSptspp)
   Phosphoenolpyruvate [cytosol] + N,N'-diacetylchitobiose [periplasm] -> Diacetylchitobiose-6-phosphate [cytosol] + Pyruvate [cytosol]
   Genes: ptsP [WP_016542404_1]

51. CITt kt (CITt_kt)
   Citrate [periplasm] + H+ [periplasm] -> Citrate [cytosol] + H+ [cytosol]
   Genes: NG55_RS15720 [WP_016541404_1] or WP_023270896.1

52. CO2 transporter via diffusion (periplasm) (CO2tpp)
   CO2 [periplasm] <-> CO2 [cytosol]
   Genes: none (spontaneous)

53. P-cresol transport out via proton antiport (periplasm) (CRESt2ipp)
   P-Cresol [cytosol] + H+ [periplasm] -> H+ [cytosol] + P-Cresol [periplasm]

54. D-carnitine outward transport (H+ antiport) (CRNDt2rpp)
   D-Carnitine [periplasm] + H+ [periplasm] <-> D-Carnitine [cytosol] + H+ [cytosol]
   Genes: WP_023270896.1

55. L-carnitine outward transport (H+ antiport) (CRNt2rpp)
   L-Carnitine [periplasm] + H+ [periplasm] <-> L-Carnitine [cytosol] + H+ [cytosol]
   Genes: WP_023270896.1

56. Chromate transport via ABC system (periplasm) (CRO4abcpp)
   ATP [cytosol] + H2O [cytosol] + Chromate [periplasm] -> ADP [cytosol] + H+ [cytosol] + Phosphate [cytosol] + Chromate [cytosol]
   Genes: cysT [WP_005274145_1] and cysW [WP_016540907_1] and NG55_RS10470 [WP_016542713_1] and WP_023270301.1

57. Cyanate transport via proton symport (periplasm) (CYNTt2pp)
   Cyanate [periplasm] + H+ [periplasm] -> Cyanate [cytosol] + H+ [cytosol]
   Genes: WP_023270031.1

58. L-cysteine export via facilitated transport (CYStpp)
   L-Cysteine [cytosol] -> L-Cysteine [periplasm]
   Genes: NG55_RS13470 [WP_016541675_1] or WP_016542548.1 or WP_023269861.1

59. D-alanine transport in via proton symport (periplasm) (DALAt2pp)
   D-Alanine [periplasm] + H+ [periplasm] -> D-Alanine [cytosol] + H+ [cytosol]
   Genes: WP_016542539.1 or WP_023270353.1

60. D-arabinose transport via proton antiport (periplasm) (DARBt3ipp)
   H+ [periplasm] + D Arabinose [cytosol] -> H+ [cytosol] + D Arabinose [periplasm]
   Genes: WP_023270995.1

61. Dihydroxyacetone transport via facilitated diffusion (periplasm) (DHAtpp)
   Dihydroxyacetone [periplasm] <-> Dihydroxyacetone [cytosol]

62. D-lactate transport via proton symport (periplasm) (D_LACt2pp)
   H+ [periplasm] + D-Lactate [periplasm] <-> H+ [cytosol] + D-Lactate [cytosol]
   Genes: WP_016542519.1

63. D-serine transport in via proton symport (periplasm) (DSERt2pp)
   H+ [periplasm] + D-Serine [periplasm] -> H+ [cytosol] + D-Serine [cytosol]
   Genes: WP_016542539.1 or WP_023270353.1

64. Ethanesulfonate transport via ABC system (periplasm) (ETHSO3abcpp)
   ATP [cytosol] + H2O [cytosol] + Ethanesulfonate [periplasm] -> ADP [cytosol] + Ethanesulfonate [cytosol] + H+ [cytosol] + Phosphate [cytosol]
   Genes: (WP_004661032.1 and WP_016541757.1 and WP_016541758.1) or (WP_016542150.1 and NG55_RS18795 [WP_016542477_1] and WP_016542478.1) or (NG55_RS18795 [WP_016542477_1] and WP_016542478.1 and WP_023271055.1) or (NG55_RS18795 [WP_016542477_1] and WP_016542478.1 and WP_023271056.1)

65. Ethanol reversible transport via diffusion (periplasm) (ETOHtrpp)
   Ethanol [periplasm] <-> Ethanol [cytosol]
   Genes: none (spontaneous)

66. Fatty-acid--CoA ligase (isobutanoate transport via vectoral Co-A coupling) (FACOAL40It2pp)
   ATP [cytosol] + Coenzyme A [cytosol] + H+ [periplasm] + Isobutyrate [periplasm] -> AMP [cytosol] + H+ [cytosol] + Diphosphate [cytosol] + Isobutyryl-CoA [cytosol]

67. Formaldehyde transport via diffusion (periplasm) (FALDtpp)
   Formaldehyde [periplasm] <-> Formaldehyde [cytosol]
   Genes: none (spontaneous)

68. Iron (II) transport via ABC system (GTP) (periplasm) (FE2Gabcpp)
   GTP [cytosol] + H2O [cytosol] + Fe2+ [periplasm] -> Fe2+ [cytosol] + GDP [cytosol] + H+ [cytosol] + Phosphate [cytosol]
   Genes: WP_016540922.1

69. Iron (III) transport via ABC system (GTP) (periplasm) (FE3Gabcpp)
   GTP [cytosol] + H2O [cytosol] + Fe3+ [periplasm] -> Fe3+ [cytosol] + GDP [cytosol] + H+ [cytosol] + Phosphate [cytosol]
   Genes: WP_016540922.1

70. Enterochelin transport2 via ABC system periplasm (FEENTER2tpp)
   ATP [cytosol] + Enterochelin [cytosol] + H2O [cytosol] -> ADP [cytosol] + H+ [cytosol] + Phosphate [cytosol] + Enterochelin [periplasm]
   Genes: WP_032865705.1

71. Enterochelin transport (secretion) (FEENTERtpp)
   Enterochelin [cytosol] + H+ [periplasm] -> H+ [cytosol] + Enterochelin [periplasm]
   Genes: WP_016542075.1

72. Fumarate transport via proton symport (2 H) (periplasm) (FUMt2_2pp)
   Fumarate [periplasm] + 2 H+ [periplasm] -> Fumarate [cytosol] + 2 H+ [cytosol]
   Genes: WP_016542356.1

73. Sn-glycerol-3-phosphocholine transport via ABC system (periplasm) (G3PCabcpp)
   ATP [cytosol] + H2O [cytosol] + Sn-Glycero-3-phosphocholine [periplasm] -> ADP [cytosol] + Sn-Glycero-3-phosphocholine [cytosol] + H+ [cytosol] + Phosphate [cytosol]

74. Sn-glycerol-3-phosphoethanolamine transport via ABC system (periplasm) (G3PEabcpp)
   ATP [cytosol] + H2O [cytosol] + Sn-Glycero-3-phosphoethanolamine [periplasm] -> ADP [cytosol] + Sn-Glycero-3-phosphoethanolamine [cytosol] + H+ [cytosol] + Phosphate [cytosol]

75. Sn-glycerol-3-phosphoglycerol transport via ABC system (periplasm) (G3PGabcpp)
   ATP [cytosol] + H2O [cytosol] + Glycerophosphoglycerol [periplasm] -> ADP [cytosol] + Glycerophosphoglycerol [cytosol] + H+ [cytosol] + Phosphate [cytosol]

76. Sn-glycerol-3-phosphoethanolamine transport via ABC system (periplasm) (G3PIabcpp)
   ATP [cytosol] + H2O [cytosol] + Sn-Glycero-3-phospho-1-inositol [periplasm] -> ADP [cytosol] + Sn-Glycero-3-phospho-1-inositol [cytosol] + H+ [cytosol] + Phosphate [cytosol]

77. Sn-glycerol-3-phosphoserine transport via ABC system (periplasm) (G3PSabcpp)
   ATP [cytosol] + H2O [cytosol] + Glycerophosphoserine [periplasm] -> ADP [cytosol] + Glycerophosphoserine [cytosol] + H+ [cytosol] + Phosphate [cytosol]

78. D-galactarte transport via proton symport, reversible (periplasm) (GALCTt2rpp)
   D-Galactarate [periplasm] + H+ [periplasm] <-> D-Galactarate [cytosol] + H+ [cytosol]
   Genes: NG55_RS07335 [WP_016541078_1]

79. D-glucarate transport via proton symport, reversible (periplasm) (GLCRt2rpp)
   D-Glucarate [periplasm] + H+ [periplasm] <-> D-Glucarate [cytosol] + H+ [cytosol]
   Genes: NG55_RS07335 [WP_016541078_1]

80. L-glutamate transport via ABC system (periplasm) (GLUabcpp), EC 3.6.3.21
   ATP [cytosol] + H2O [cytosol] + L-Glutamate [periplasm] -> ADP [cytosol] + L-Glutamate [cytosol] + H+ [cytosol] + Phosphate [cytosol]
   Genes: NG55_RS15615 [WP_016541385_1] and WP_016541386.1 and WP_023271552.1 and WP_023271553.1

81. Na+/glutamate symport (periplasm) (GLUt4pp)
   L-Glutamate [periplasm] + Sodium [periplasm] -> L-Glutamate [cytosol] + Sodium [cytosol]
   Genes: gltS [WP_004652335_1]

82. Glyceraldehyde facilitated diffusion (periplasm) (GLYALDtpp)
   D-Glyceraldehyde [periplasm] <-> D-Glyceraldehyde [cytosol]
   Genes: NG55_RS19730 [WP_016540797_1]

83. Glycine betaine transport via proton symport (periplasm) (GLYBt2pp)
   Glycine betaine [periplasm] + H+ [periplasm] -> Glycine betaine [cytosol] + H+ [cytosol]
   Genes: WP_016542893.1 or WP_023270896.1

84. Sn-Glycerol 2-phosphate transport via ABC system (periplasm) (GLYC2Pabcpp)
   ATP [cytosol] + H2O [cytosol] + Glycerol 2-phosphate [periplasm] -> ADP [cytosol] + Glycerol 2-phosphate [cytosol] + H+ [cytosol] + Phosphate [cytosol]

85. D-glycerate transport via proton symport, reversible (periplasm) (GLYCAt2rpp)
   (R)-Glycerate [periplasm] + H+ [periplasm] <-> (R)-Glycerate [cytosol] + H+ [cytosol]
   Genes: NG55_RS07335 [WP_016541078_1]

86. Glycolate transport via proton symport, reversible (periplasm) (GLYCLTt2rpp)
   Glycolate [periplasm] + H+ [periplasm] <-> Glycolate [cytosol] + H+ [cytosol]
   Genes: WP_016542519.1

87. Glycolate transport via sodium symport (periplasm) (GLYCLTt4pp)
   Glycolate [periplasm] + Sodium [periplasm] -> Glycolate [cytosol] + Sodium [cytosol]
   Genes: NG55_RS19465 [WP_016542609_1]

88. Glycerol transport via channel (periplasm) (GLYCtpp)
   Glycerol [cytosol] <-> Glycerol [periplasm]
   Genes: NG55_RS19730 [WP_016540797_1] (can also be spontaneous)

89. Glycine transport in via proton symport (periplasm) (GLYt2pp)
   Glycine [periplasm] + H+ [periplasm] -> Glycine [cytosol] + H+ [cytosol]
   Genes: WP_016542539.1 or WP_016542893.1 or WP_023270353.1

90. Guanine transport in via proton symport (periplasm) (GUAt2pp)
   Guanine [periplasm] + H+ [periplasm] -> Guanine [cytosol] + H+ [cytosol]
   Genes: NG55_RS16160 [WP_016541478_1]

91. H2O transport via diffusion (periplasm) (H2Otpp)
   H2O [periplasm] <-> H2O [cytosol]
   Genes: aqpZ [WP_016542952_1] (can also be spontaneous)

92. H2s transport (periplasm) (H2St1pp)
   Hydrogen sulfide [cytosol] -> Hydrogen sulfide [periplasm]
   Genes: none (spontaneous)

93. 3-hydroxycinnamic acid transport via proton symport, reversible (periplasm) (HCINNMt2rpp)
   3-hydroxycinnamic acid [periplasm] + H+ [periplasm] <-> 3-hydroxycinnamic acid [cytosol] + H+ [cytosol]
   Genes: WP_023269759.1

94. Hexanoate transport via proton symport, reversible (periplasm) (HEXt2rpp)
   H+ [periplasm] + Hexanoate (n-C6:0) [periplasm] <-> H+ [cytosol] + Hexanoate (n-C6:0) [cytosol]
   Genes: WP_023271555.1

95. L-histidine reversible transport via proton symport (periplasm) (HISt2rpp)
   H+ [periplasm] + L-Histidine [periplasm] <-> H+ [cytosol] + L-Histidine [cytosol]
   Genes: WP_023269917.1

96. L-homoserineserine efflux via proton symport (HOMt2pp)
   L-Homoserine [cytosol] + H+ [periplasm] -> H+ [cytosol] + L-Homoserine [periplasm]
   Genes: WP_016542760.1 or WP_023271002.1

97. 3-(3-hydroxyphenyl)propionate transport via proton symport, reversible (periplasm) (HPPPNt2rpp)
   3-(3-hydroxy-phenyl)propionate [periplasm] + H+ [periplasm] <-> 3-(3-hydroxy-phenyl)propionate [cytosol] + H+ [cytosol]
   Genes: WP_023269759.1

98. ICITt kt (ICITt_kt)
   H+ [periplasm] + Isocitrate [periplasm] <-> H+ [cytosol] + Isocitrate [cytosol]
   Genes: NG55_RS15720 [WP_016541404_1] or WP_023270896.1

99. L-isoleucine reversible transport via proton symport (periplasm) (ILEt2rpp)
   H+ [periplasm] + L-Isoleucine [periplasm] <-> H+ [cytosol] + L-Isoleucine [cytosol]
   Genes: WP_023269610.1

100. Indole transport via proton symport, irreversible (periplasm) (INDOLEt2pp)
   H+ [cytosol] + Indole [cytosol] -> H+ [periplasm] + Indole [periplasm]
   Genes: WP_016660187.1 or (WP_004755952.1 and WP_016660187.1) or (WP_004755952.1 and NG55_RS00590 [WP_016540057_1] and WP_016660187.1)

101. Inosine transport in via proton symport (periplasm) (INSt2pp)
   H+ [periplasm] + Inosine [periplasm] <-> H+ [cytosol] + Inosine [cytosol]

102. Isethionate transport via ABC system (periplasm) (ISETACabcpp)
   ATP [cytosol] + H2O [cytosol] + Isethionic acid [periplasm] -> ADP [cytosol] + H+ [cytosol] + Isethionic acid [cytosol] + Phosphate [cytosol]
   Genes: (WP_004661032.1 and WP_016541757.1 and WP_016541758.1) or (WP_016542150.1 and NG55_RS18795 [WP_016542477_1] and WP_016542478.1) or (NG55_RS18795 [WP_016542477_1] and WP_016542478.1 and WP_023271055.1) or (NG55_RS18795 [WP_016542477_1] and WP_016542478.1 and WP_023271056.1)